A KEGG organism pathway
Organism: Streptomyces yangpuensis (Prokaryotes > Bacteria > Actinomycetota > Streptomyces)
Genes are placed on KEGG's reference pathway by orthology. The organism may not use every step.

## Genes
- NRK68_05860: 16S ribosomal RNA [K01977]
- NRK68_08030: 16S ribosomal RNA [K01977]
- NRK68_13345: 16S ribosomal RNA [K01977]
- NRK68_15945: 16S ribosomal RNA [K01977]
- NRK68_15990: 16S ribosomal RNA [K01977]
- NRK68_19050: 16S ribosomal RNA [K01977]
- NRK68_25250: 16S ribosomal RNA [K01977]
- NRK68_05855: 23S ribosomal RNA [K01980]
- NRK68_08025: 23S ribosomal RNA [K01980]
- NRK68_13340: 23S ribosomal RNA [K01980]
- NRK68_15940: 23S ribosomal RNA [K01980]
- NRK68_15985: 23S ribosomal RNA [K01980]
- NRK68_19055: 23S ribosomal RNA [K01980]
- NRK68_25255: 23S ribosomal RNA [K01980]
- rrf (NRK68_05850): 5S ribosomal RNA [K01985]
- rrf (NRK68_08020): 5S ribosomal RNA [K01985]
- rrf (NRK68_13335): 5S ribosomal RNA [K01985]
- rrf (NRK68_15935): 5S ribosomal RNA [K01985]
- rrf (NRK68_15980): 5S ribosomal RNA [K01985]
- rrf (NRK68_19060): 5S ribosomal RNA [K01985]
- rrf (NRK68_25260): 5S ribosomal RNA [K01985]
- rpsA (NRK68_08830): 30S ribosomal protein S1 [K02945]
- rpsB (NRK68_24840): 30S ribosomal protein S2 [K02967]
- rpsC (NRK68_20210): 30S ribosomal protein S3 [K02982]
- rpsD (NRK68_06635): 30S ribosomal protein S4 [K02986]
- rpsE (NRK68_20265): 30S ribosomal protein S5 [K02988]
- rpsF (NRK68_16925): 30S ribosomal protein S6 [K02990]
- rpsG (NRK68_20105): 30S ribosomal protein S7 [K02992]
- rpsH (NRK68_20250): 30S ribosomal protein S8 [K02994]
- rpsI (NRK68_20345): 30S ribosomal protein S9 [K02996]
- rpsJ (NRK68_20175): 30S ribosomal protein S10 [K02946]
- rpsK (NRK68_20310): 30S ribosomal protein S11 [K02948]
- rpsL (NRK68_20100): 30S ribosomal protein S12 [K02950]
- rpsM (NRK68_20305): 30S ribosomal protein S13 [K02952]
- NRK68_20245: type Z 30S ribosomal protein S14 [K02954]
- rpsN (NRK68_33705): 30S ribosomal protein S14 [K02954]
- rpsO (NRK68_25200): 30S ribosomal protein S15 [K02956]
- rpsP (NRK68_24615): 30S ribosomal protein S16 [K02959]
- rpsQ (NRK68_20225): 30S ribosomal protein S17 [K02961]
- rpsR (NRK68_16915): 30S ribosomal protein S18 [K02963]
- rpsR (NRK68_33680): 30S ribosomal protein S18 [K02963]
- rpsS (NRK68_20200): 30S ribosomal protein S19 [K02965]
- rpsT (NRK68_11530): 30S ribosomal protein S20 [K02968]
- rplA (NRK68_20060): 50S ribosomal protein L1 [K02863]
- rplB (NRK68_20195): 50S ribosomal protein L2 [K02886]
- rplC (NRK68_20180): 50S ribosomal protein L3 [K02906]
- rplD (NRK68_20185): 50S ribosomal protein L4 [K02926]
- rplE (NRK68_20240): 50S ribosomal protein L5 [K02931]
- rplF (NRK68_20255): 50S ribosomal protein L6 [K02933]
- rplI (NRK68_16910): 50S ribosomal protein L9 [K02939]
- rplJ (NRK68_20075): 50S ribosomal protein L10 [K02864]
- rplK (NRK68_20055): 50S ribosomal protein L11 [K02867]
- rplL (NRK68_20080): 50S ribosomal protein L7/L12 [K02935]
- rplM (NRK68_20340): 50S ribosomal protein L13 [K02871]
- rplN (NRK68_20230): 50S ribosomal protein L14 [K02874]
- rplO (NRK68_20275): 50S ribosomal protein L15 [K02876]
- rplP (NRK68_20215): 50S ribosomal protein L16 [K02878]
- rplQ (NRK68_20320): 50S ribosomal protein L17 [K02879]
- rplR (NRK68_20260): 50S ribosomal protein L18 [K02881]
- rplS (NRK68_24635): 50S ribosomal protein L19 [K02884]
- rplT (NRK68_07100): 50S ribosomal protein L20 [K02887]
- rplU (NRK68_11685): 50S ribosomal protein L21 [K02888]
- rplV (NRK68_20205): 50S ribosomal protein L22 [K02890]
- rplW (NRK68_20190): 50S ribosomal protein L23 [K02892]
- rplX (NRK68_20235): 50S ribosomal protein L24 [K02895]
- NRK68_13825: 50S ribosomal protein L25/general stress protein Ctc [K02897]
- rpmA (NRK68_11680): 50S ribosomal protein L27 [K02899]
- rpmB (NRK68_24470): 50S ribosomal protein L28 [K02902]
- rpmB (NRK68_33700): 50S ribosomal protein L28 [K02902]
- rpmC (NRK68_20220): 50S ribosomal protein L29 [K02904]
- rpmD (NRK68_20270): 50S ribosomal protein L30 [K02907]
- rpmE (NRK68_23440): 50S ribosomal protein L31 [K02909]
- NRK68_33690: type B 50S ribosomal protein L31 [K02909]
- rpmF (NRK68_24505): 50S ribosomal protein L32 [K02911]
- rpmF (NRK68_35450): 50S ribosomal protein L32 [K02911]
- rpmG (NRK68_19990): 50S ribosomal protein L33 [K02913]
- rpmG (NRK68_33695): 50S ribosomal protein L33 [K02913]
- rpmH (NRK68_17050): 50S ribosomal protein L34 [K02914]
- rpmI (NRK68_07105): 50S ribosomal protein L35 [K02916]
- rpmJ (NRK68_20300): 50S ribosomal protein L36 [K02919]

This pathway is Ribosome - Streptomyces yangpuensis.
KEGG pathway syan03010
Class: Genetic Information Processing > Translation
